A KEGG organism pathway
Organism: Chryseobacterium taihuense (Prokaryotes > Bacteria > Bacteroidota > Chryseobacterium)
Derived from the reference map by orthology, which does not show that the pathway is active here.
Only part of this genome's gene assignments is listed here.

Reaction sequence 1
(1) Chorismate => Anthranilate. Chorismate + Ammonia <=> Anthranilate + Pyruvate + H2O (R00985, EC 4.1.3.27). Catalysed by anthranilate synthase component I: trpE (NCTC12078_00932); anthranilate synthase component II: pabA (NCTC12078_00933). Alternatively: Chorismate + L-Glutamine <=> Anthranilate + Pyruvate + L-Glutamate (R00986, EC 4.1.3.27). Catalysed by anthranilate synthase component I: trpE; anthranilate synthase component II: pabA.
(2) Anthranilate <=> N-(5-Phospho-D-ribosyl)anthranilate. N-(5-Phospho-D-ribosyl)anthranilate + Diphosphate <=> Anthranilate + 5-Phospho-alpha-D-ribose 1-diphosphate (R01073, EC 2.4.2.18). Catalysed by anthranilate phosphoribosyltransferase: trpD (NCTC12078_00934).
(3) N-(5-Phospho-D-ribosyl)anthranilate <=> 1-(2-Carboxyphenylamino)-1-deoxy-D-ribulose 5-phosphate (R03509, EC 5.3.1.24). Catalysed by phosphoribosylanthranilate isomerase: trpF (NCTC12078_00936).
(4) 1-(2-Carboxyphenylamino)-1-deoxy-D-ribulose 5-phosphate <=> Indoleglycerol phosphate. 1-(2-Carboxyphenylamino)-1-deoxy-D-ribulose 5-phosphate <=> Indoleglycerol phosphate + CO2 + H2O (R03508, EC 4.1.1.48). Catalysed by indole-3-glycerol phosphate synthase: trpC (NCTC12078_00935).
(5) Indoleglycerol phosphate <=> L-Tryptophan. L-Serine + Indoleglycerol phosphate <=> L-Tryptophan + D-Glyceraldehyde 3-phosphate + H2O (R02722, EC 4.2.1.20). Catalysed by tryptophan synthase alpha chain: trpA (NCTC12078_00938); tryptophan synthase beta chain: trpB (NCTC12078_00937).

Reaction sequence 2 (genes listed for only part of it)
(1) Phosphoenolpyruvate + D-Erythrose 4-phosphate => 2-Dehydro-3-deoxy-D-arabino-heptonate 7-phosphate. Reaction R01826.
(2) 2-Dehydro-3-deoxy-D-arabino-heptonate 7-phosphate => 3-Dehydroquinate. 2-Dehydro-3-deoxy-D-arabino-heptonate 7-phosphate <=> 3-Dehydroquinate + Orthophosphate (R03083, EC 4.2.3.4). Catalysed by 3-dehydroquinate synthase: aroB (NCTC12078_00553).
(3) 3-Dehydroquinate <=> 3-Dehydroshikimate. 3-Dehydroquinate <=> 3-Dehydroshikimate + H2O (R03084, EC 4.2.1.10). Catalysed by 3-dehydroquinate dehydratase II: aroQ (NCTC12078_02725).
(4) 3-Dehydroshikimate <=> Shikimate. Reaction R02413.
(5) Shikimate => Shikimate 3-phosphate. ATP + Shikimate <=> ADP + Shikimate 3-phosphate (R02412, EC 2.7.1.71). Catalysed by shikimate kinase: aroK (NCTC12078_01432).
(6) Shikimate 3-phosphate <=> 5-O-(1-Carboxyvinyl)-3-phosphoshikimate. Phosphoenolpyruvate + Shikimate 3-phosphate <=> Orthophosphate + 5-O-(1-Carboxyvinyl)-3-phosphoshikimate (R03460, EC 2.5.1.19). Catalysed by 3-phosphoshikimate 1-carboxyvinyltransferase: aroA_2 (NCTC12078_01830).
(7) 5-O-(1-Carboxyvinyl)-3-phosphoshikimate => Chorismate. 5-O-(1-Carboxyvinyl)-3-phosphoshikimate <=> Chorismate + Orthophosphate (R01714, EC 4.2.3.5). Catalysed by chorismate synthase: aroC (NCTC12078_03346).

Reaction sequence 3
(1) Chorismate <=> Prephenate (R01715, EC 5.4.99.5). Catalysed by chorismate mutase: aroA_1 (NCTC12078_00715).
(2) Prephenate <=> 3-(4-Hydroxyphenyl)pyruvate. Prephenate + NAD+ <=> 3-(4-Hydroxyphenyl)pyruvate + CO2 + NADH + H+ (R01728, EC 1.3.1.12). Catalysed by prephenate dehydrogenase: tyrC (NCTC12078_03487).
(3) 3-(4-Hydroxyphenyl)pyruvate <=> L-Tyrosine. L-Tyrosine + 2-Oxoglutarate <=> 3-(4-Hydroxyphenyl)pyruvate + L-Glutamate (R00734, EC 2.6.1.1, 2.6.1.9). Catalysed by aspartate aminotransferase: NCTC12078_00653, NCTC12078_00700, aspC (NCTC12078_03242); histidinol-phosphate aminotransferase: hisC (NCTC12078_00672).

Further reactions
Phenylpyruvate <=> L-Phenylalanine. L-Phenylalanine + 2-Oxoglutarate <=> Phenylpyruvate + L-Glutamate (R00694, EC 2.6.1.1, 2.6.1.9). Catalysed by aspartate aminotransferase: NCTC12078_00653, NCTC12078_00700, aspC; histidinol-phosphate aminotransferase: hisC.
Indoleglycerol phosphate <=> Indole. Indoleglycerol phosphate <=> Indole + D-Glyceraldehyde 3-phosphate (R02340, EC 4.2.1.20). Catalysed by tryptophan synthase alpha chain: trpA; tryptophan synthase beta chain: trpB.
Indole => L-Tryptophan. L-Serine + Indole <=> L-Tryptophan + H2O (R00674, EC 4.2.1.20). Catalysed by tryptophan synthase alpha chain: trpA; tryptophan synthase beta chain: trpB.

This pathway is Phenylalanine, tyrosine and tryptophan biosynthesis - Chryseobacterium taihuense.
KEGG pathway ctai00400
Class: Metabolism > Amino acid metabolism

Modules complete in this genome
Tryptophan biosynthesis, chorismate => tryptophan (M00023)
